L-phenylalanine degradation in Caballeronia telluris

Class: Amino-acid degradation. Proteins placed by automatic annotation (unreviewed entries).

Sub-pathway: acetoacetate and fumarate from L-phenylalanine
Step 4 of 6: homogentisate 1,2-dioxygenase (EC 1.13.11.5). Genes: hmgA (AWB66_03601, A0A158IZ54), hmgA (AWB66_06254, A0A158KH38)
  homogentisate + O2 = 4-maleylacetoacetate + H(+) [RHEA:15449]

Not placed at a step:
Other members. Genes: AWB66_03600 (A0A158IZ85), AWB66_06255 (A0A158KI78)
